# Naphthalene degradation - Brevibacillus sedimenti
KEGG pathway ased00626
Organism: Brevibacillus sedimenti (Prokaryotes > Bacteria > Bacilli > Brevibacillus)
Genes are placed on KEGG's reference pathway by orthology. The organism may not use every step.
Only part of this genome's gene assignments is listed here.
Class: Metabolism > Xenobiotics biodegradation and metabolism

## Reactions
- 1-Hydroxymethylnaphthalene => 1-Naphthaldehyde. 1-Hydroxymethylnaphthalene + NAD+ <=> 1-Naphthaldehyde + NADH + H+ (R06917, EC 1.1.1.1). Catalysed by alcohol dehydrogenase, propanol-preferring: adhP (IRT44_02780).
- (2-Naphthyl)methanol => 2-Naphthaldehyde. (2-Naphthyl)methanol + NAD+ <=> 2-Naphthaldehyde + NADH + H+ (R06927, EC 1.1.1.1). Catalysed by alcohol dehydrogenase, propanol-preferring: adhP.
